A KEGG organism pathway
Organism: Streptomyces phaeolivaceus (Prokaryotes > Bacteria > Actinomycetota > Streptomyces)
Derived from the reference map by orthology, which does not show that the pathway is active here.

Reactions:
* Geranylgeranyl diphosphate => Prephytoene diphosphate. 2 Geranylgeranyl diphosphate <=> Diphosphate + Prephytoene diphosphate (R02065, EC 2.5.1.32). Catalysed by 15-cis-phytoene synthase: hpnD (F9278_40790).
* Prephytoene diphosphate => 15-cis-Phytoene. Prephytoene diphosphate <=> Diphosphate + 15-cis-Phytoene (R04218, EC 2.5.1.32). Catalysed by 15-cis-phytoene synthase: hpnD.
* Prephytoene diphosphate => 15-cis-Phytoene. Prephytoene diphosphate <=> all-trans-Phytoene + Diphosphate (R07270, EC 2.5.1.32). Catalysed by 15-cis-phytoene synthase: hpnD.

This pathway is Carotenoid biosynthesis - Streptomyces phaeolivaceus.
KEGG pathway sphv00906
Class: Metabolism > Metabolism of terpenoids and polyketides
